ADP-L-glycero-beta-D-manno-heptose biosynthesis in Rodentibacter genomosp. 2

Class: Nucleotide-sugar biosynthesis. Proteins placed by automatic annotation (unreviewed entries).

Sub-pathway: ADP-L-glycero-beta-D-manno-heptose from D-glycero-beta-D-manno-heptose 7-phosphate
Step 1 of 4: D-glycero-beta-D-manno-heptose-7-phosphate kinase (EC 2.7.1.167); D-glycero-beta-D-manno-heptose 1-phosphate adenylyltransferase (EC 2.7.7.70). Genes: hldE (BKK55_05590, A0A1V3JJ84)
  D-glycero-beta-D-manno-heptose 7-phosphate + ATP = D-glycero-beta-D-manno-heptose 1,7-bisphosphate + ADP + H(+) [RHEA:27473]
  D-glycero-beta-D-manno-heptose 1-phosphate + ATP + H(+) = ADP-D-glycero-beta-D-manno-heptose + diphosphate [RHEA:27465]
Step 4 of 4: ADP-glyceromanno-heptose 6-epimerase (EC 5.1.3.20). Genes: hldD (BKK55_08405, A0A1V3JF60)
  ADP-D-glycero-beta-D-manno-heptose = ADP-L-glycero-beta-D-manno-heptose [RHEA:17577]
